pyridoxal 5'-phosphate salvage I

Organism: Streptococcus thermophilus CBC-S77
Source: Streptococcus_thermophilus_CBC_S77_PGDB PathoLogic 1.0 (computationally predicted pathway/genome database)

Identifier: PLPSAL-PWY
Synonyms: vitamin B6 salvage I
Pathway class: Vitamin B6 Biosynthesis
Evidence: computational

Steps:
1. H+ + NADPH + pyridoxal <=> NADP+ + pyridoxine (EC 1.1.1.65; PYRIDOXINE-4-DEHYDROGENASE-RXN)
   no enzyme is linked to this step in the database
2. ATP + pyridoxine => H+ + ADP + pyridoxine 5'-phosphate (EC 2.7.1.35; PNKIN-RXN)
   enzyme: Pyridoxamine kinase, encoded by pdxY (NDNNOAAD_01178)
3. dioxygen + pyridoxine 5'-phosphate => hydrogen peroxide + pyridoxal 5'-phosphate (EC 1.4.3.5; PNPOXI-RXN)
   no enzyme is linked to this step in the database
4. ATP + pyridoxamine => H+ + ADP + pyridoxamine 5'-phosphate (EC 2.7.1.35; PYRAMKIN-RXN)
   enzyme: Pyridoxamine kinase, encoded by pdxY (NDNNOAAD_01178)
5. dioxygen + H2O + pyridoxamine 5'-phosphate => ammonium + hydrogen peroxide + pyridoxal 5'-phosphate (EC 1.4.3.5; PMPOXI-RXN)
   no enzyme is linked to this step in the database
6. pyridoxal + ATP => pyridoxal 5'-phosphate + H+ + ADP (EC 2.7.1.35; PYRIDOXKIN-RXN)
   enzyme: Pyridoxamine kinase, encoded by pdxY (NDNNOAAD_01178)

Genes (1): pdxY
